One subsystem of EMBL GEMs Legionella drancourtii LLAP12, a genome-scale metabolic model of Legionella drancourtii LLAP12: 11 reactions and 17 genes.
The model file names no subsystems; reactions are grouped by the subsystem or pathway that their identifiers have in BiGG, VMH, KEGG or MetaCyc, so a group may be only a fragment of its pathway.

reaction | equation | compartment | EC | gene rule | PMID
Alcohol dehydrogenase (ethanol, NADP) | Ethanol + NADP+ ⇌ Acetaldehyde + H+ + NADPH | cytosol | 1.1.1.1, 1.1.1.184, 1.1.1.2 | WP_006870607.1 or WP_006871477.1 or WP_006871843.1 | -
Enolase | D-Glycerate 2-phosphate ⇌ H2O + Phosphoenolpyruvate | cytosol | 4.2.1.11 | WP_006869105.1 | -
Pyruvate kinase | ADP + H+ + Phosphoenolpyruvate → ATP + Pyruvate | cytosol | 2.7.1.40 | WP_006869994.1 or WP_006871647.1 | -
Pyruvate dehydrogenase | CoA + NAD+ + Pyruvate → Acetyl-CoA + CO2 + NADH | cytosol | 2.3.1.12 | WP_006872929.1 and WP_006872930.1 and WP_006872931.1 | -
Hexokinase (D-glucose:ATP) | ATP + D-Glucose → ADP + D-Glucose 6-phosphate + H+ | cytosol | 2.7.1.2 | WP_006872342.1 | -
Phosphoglycerate mutase | D-Glycerate 2-phosphate ⇌ 3-Phospho-D-glycerate | cytosol | 5.4.2.12 | WP_006870019.1 or WP_006871551.1 or WP_006872462.1 | -
Phosphoglycerate kinase | 3-Phospho-D-glycerate + ATP ⇌ 3-Phospho-D-glyceroyl phosphate + ADP | cytosol | 2.7.2.3 | WP_006869993.1 | -
Glyceraldehyde-3-phosphate dehydrogenase | Glyceraldehyde 3-phosphate + NAD+ + Phosphate ⇌ 3-Phospho-D-glyceroyl phosphate + H+ + NADH | cytosol | 1.2.1.59 | WP_006869992.1 | -
Triose-phosphate isomerase | Dihydroxyacetone phosphate ⇌ Glyceraldehyde 3-phosphate | cytosol | 5.3.1.1 | WP_006872644.1 | -
Fructose-bisphosphatase | D-Fructose 1,6-bisphosphate + H2O → D-Fructose 6-phosphate + Phosphate | cytosol | 3.1.3.11 | - | -
Phosphofructokinase | ATP + D-Fructose 6-phosphate → ADP + D-Fructose 1,6-bisphosphate + H+ | cytosol | 2.7.1.11 | WP_006871545.1 | -

Subsystem: Glycolysis / Gluconeogenesis